Organism: Arabidopsis lyrata
Source: PlantRegMap
Method: promoter motif matches that lie in conserved elements or pass the FunTFBS conservation filter

Targets with a functional binding site (FunTFBS) (66):
312863, 318392, 321182, 323459, 324130, 327611, 352273, 353011, 358300, 470280, 470282, 473951, 474340, 474610, 474784, 474940, 477137, 477206, 477311, 480470, 485085, 485521, 485538, 485760, 485913,
486516, 487276, 487818, 488595, 490389, 492440, 492441, 492580, 492891, 492925, 496070, 496246, 497263, 497270, 892302, 903036, 904771, 912582, 920027, 921800, 923739, 923767, 924056, 924484, 926900,
926901, 927497, 929856, 930157, 931381, 934018, 934625, 935552, 938046, 940372, 942987, 943283, 947029, 951334, 951412, 951584

Targets with a motif in a conserved element (359):
312524, 313859, 315244, 315436, 315481, 318821, 318925, 319764, 320017, 320665, 321394, 324277, 324794, 324871, 325028, 326110, 326991, 327864, 328078, 331796, 332429, 332733, 333040, 336125, 339925,
344504, 345506, 345509, 348171, 350155, 350793, 354580, 355122, 358061, 358267, 358793, 359028, 470228, 470438, 470502, 470689, 470730, 470771, 470774, 471147, 471234, 471366, 471533, 471827, 471910,
472123, 472144, 472158, 472300, 472486, 472530, 472678, 472806, 473254, 473399, 474119, 474437, 474484, 474511, 474533, 474725, 475522, 475527, 476029, 476111, 476435, 476579, 476696, 476801, 476815,
476892, 477055, 477073, 477100, 477488, 477544, 477631, 477973, 478165, 478175, 478176, 478797, 478956, 478960, 479158, 479270, 479327, 479472, 479741, 479750, 479910, 480337, 480492, 480743, 480895,
480993, 481037, 481065, 481085, 481151, 481296, 481346, 481404, 481442, 481870, 481882, 481925, 481926, 482041, 482279, 482286, 482406, 482407, 482419, 482552, 482642, 482750, 482777, 482809, 482810,
482896, 482998, 483083, 483104, 483401, 483415, 483456, 483594, 483697, 483709, 483710, 483960, 484057, 484148, 484476, 484507, 484913, 485507, 485571, 485711, 485723, 485786, 485801, 485852, 485905,
486137, 486140, 486239, 486245, 486262, 486507, 486566, 486567, 486624, 486657, 486731, 486810, 486870, 486904, 486972, 487856, 488014, 488208, 488464, 488683, 488996, 489037, 489076, 489158, 489502,
489576, 489736, 489919, 490157, 490167, 490231, 490593, 490605, 490673, 490808, 491005, 491566, 491614, 491939, 492269, 492274, 492454, 492810, 493043, 493053, 493104, 493105, 493181, 493268, 493689,
494137, 494707, 494777, 494938, 495066, 495204, 495312, 495515, 495961, 496048, 496336, 496427, 496448, 496518, 496615, 496694, 496774, 496863, 496866, 496886, 496919, 496922, 497080, 888198, 889514,
889863, 890460, 890595, 891774, 892230, 893764, 893810, 894396, 895001, 897674, 897736, 897864, 900580, 900584, 900724, 901814, 904129, 904212, 904392, 904577, 905775, 907778, 908084, 908840, 909562,
913071, 913079, 913831, 915004, 915005, 915254, 915302, 915359, 915575, 916065, 917927, 919476, 919477, 919785, 920054, 920084, 921733, 922345, 922801, 922860, 922904, 923119, 923621, 924047, 924235,
924950, 925268, 926062, 926497, 926563, 926675, 927040, 927129, 927147, 927270, 927303, 927380, 928336, 928388, 928723, 928811, 928962, 929169, 929316, 929391, 929800, 930040, 930053, 931113, 932005,
932186, 932772, 932812, 933283, 933334, 933559, 933590, 934520, 934805, 935149, 935163, 935400, 935763, 935767, 936489, 937649, 938194, 938240, 938526, 939941, 940126, 940741, 940762, 940783, 940852,
941029, 941181, 941423, 941477, 941687, 941753, 941940, 942065, 942207, 942456, 942793, 942923, 943350, 943720, 943775, 943791, 943792, 943979, 944105, 944179, 944453, 944876, 945188, 946470, 946663,
946806, 947621, 947661, 949566, 949843, 950278, 951117, 951235, 951910

Regulon: 493462 targets
